Glycosylphosphatidylinositol-anchor biosynthesis in Astyanax mexicanus

Class: Glycolipid biosynthesis. Proteins placed by automatic annotation (unreviewed entries).

Member: phosphatidylinositol N-acetylglucosaminyltransferase (EC 2.4.1.198). Genes: ENSAMXG00000001948.2 (W5K319)
  a 1,2-diacyl-sn-glycero-3-phospho-(1D-myo-inositol) + UDP-N-acetyl-alpha-D-glucosamine = a 6-(N-acetyl-alpha-D-glucosaminyl)-1-(1,2-diacyl-sn-glycero-3-phospho)-1D-myo-inositol + UDP + H(+) [RHEA:14789]
Other members. Genes: ENSAMXG00000005956.2 (W5KEU0), ENSAMXG00000009757.2 (W5KR22), ENSAMXG00000013631.2 (W5L2F9), ENSAMXG00000015186.2 (W5L713), ENSAMXG00000017497.2 (W5LDU5), ENSAMXG00000019618.2 (W5LK36), ENSAMXG00000020228.2 (W5LLW3), ENSAMXG00000021557.2 (W5LQA3), ENSAMXG00000024844.2 (W5LRK7), ENSAMXG00000038411.1 (A0A3B1II32), ENSAMXG00000041319.1 (A0A3B1IP66), ENSAMXG00000035663.1 (A0A3B1J365), ENSAMXG00000039078.1 (A0A3B1JXY9), ENSAMXG00000031262.1 (A0A3B1KB33), ENSAMXG00000030804.1 (A0A3B1KFA6)
